Organism: Halopiger aswanensis. Proteins placed by automatic annotation (unreviewed entries).

Sub-pathway: S-adenosyl-L-methionine from L-methionine
Step 1 of 1: methionine adenosyltransferase (EC 2.5.1.6). Genes: mat (ATJ93_0207, A0A419WP89)
  L-methionine + ATP + H2O = S-adenosyl-L-methionine + phosphate + diphosphate [RHEA:21080]

Pathway: S-adenosyl-L-methionine biosynthesis (amino-acid biosynthesis) in Halopiger aswanensis.
